Chondroitin sulfate biosynthesis in Balaenoptera physalus

Class: Glycan metabolism. Proteins placed by automatic annotation (unreviewed entries).

Member: protein xylosyltransferase (EC 2.4.2.26). Genes: E2I00_012305 (A0A643ATT9), E2I00_012306 (A0A643AU03), E2I00_000934 (A0A643BYC4), E2I00_015645 (A0A643C2L8)
  L-seryl-[protein] + UDP-alpha-D-xylose = 3-O-(beta-D-xylosyl)-L-seryl-[protein] + UDP + H(+) [RHEA:50192]
